Vesicle trafficking > post-Golgi trafficking > vesicle tethering > HOPS/CORVET tethering complexes > HOPS-specific component VPS39
Oryza alta, MapMan bin assignment (PLAZA 5.0)

Identifier: 22.3.4.9.5
Parent bin: Vesicle trafficking > post-Golgi trafficking > vesicle tethering > HOPS/CORVET tethering complexes

Genes assigned to this bin (3):
- GWHGAZTO026358
- GWHGAZTO076277
- GWHGAZTO026357
